D-Glutamine and D-glutamate metabolism in unclassified Gordonibacter (metagenomic species pangenome msp_1140)
Subsystem of Gut microbiome atlas model msp_1140, a genome-scale metabolic model of unclassified Gordonibacter (metagenomic species pangenome msp_1140). It holds 3 reactions.
The model file names no subsystems; reactions are grouped by the subsystem or pathway that their identifiers have in BiGG, VMH, KEGG or MetaCyc, so a group may be only a fragment of its pathway.

1. L-Glutamate racemase, EC 5.1.1.3
   L-Glutamate <-> D-Glutamate  (cytosol)

2. UDP-N-acetylmuramoyl-L-alanine:D-glutamate ligase(ADP-forming), EC 6.3.2.9
   ATP + D-Glutamate + UDP-N-acetylmuramoyl-L-alanine -> ADP + Phosphate + H+ + UDP-N-acetylmuramoyl-L-alanyl-D-glutamate  (cytosol)

3. UDP-N-acetylmuramate:L-alanine ligase (ADP-forming), EC 6.3.2.8
   ATP + L-Alanine + UDP-MurNAc -> ADP + Phosphate + H+ + UDP-N-acetylmuramoyl-L-alanine  (cytosol)